Gorai.008G185900 targets
Gossypium raimondii, PlantRegMap

Method: promoter scan with the factor's binding motif, no further support

Genes with the motif in their promoter (619):
Gorai.001G000600, Gorai.001G006900, Gorai.001G025000, Gorai.001G027700, Gorai.001G031600, Gorai.001G035700, Gorai.001G037200, Gorai.001G044800, Gorai.001G048400, Gorai.001G054500, Gorai.001G055200, Gorai.001G056600, Gorai.001G062200, Gorai.001G063200, Gorai.001G072200, Gorai.001G073000, Gorai.001G080700, Gorai.001G084700, Gorai.001G085900, Gorai.001G096900, Gorai.001G097400, Gorai.001G107100, Gorai.001G112400, Gorai.001G113900, Gorai.001G118500,
Gorai.001G138000, Gorai.001G140900, Gorai.001G158600, Gorai.001G164300, Gorai.001G190700, Gorai.001G202000, Gorai.001G202300, Gorai.001G208000, Gorai.001G210100, Gorai.001G210200, Gorai.001G210700, Gorai.001G226800, Gorai.001G231000, Gorai.001G235900, Gorai.001G236000, Gorai.001G237600, Gorai.001G248100, Gorai.001G252500, Gorai.001G259800, Gorai.001G269300, Gorai.001G270700, Gorai.002G008300, Gorai.002G018500, Gorai.002G022400, Gorai.002G024000,
Gorai.002G025900, Gorai.002G034900, Gorai.002G035300, Gorai.002G037200, Gorai.002G039800, Gorai.002G043000, Gorai.002G043500, Gorai.002G044700, Gorai.002G051700, Gorai.002G052000, Gorai.002G071300, Gorai.002G073500, Gorai.002G076700, Gorai.002G086100, Gorai.002G101900, Gorai.002G103900, Gorai.002G104800, Gorai.002G111700, Gorai.002G119000, Gorai.002G124600, Gorai.002G139700, Gorai.002G142400, Gorai.002G144500, Gorai.002G146200, Gorai.002G148200,
Gorai.002G160600, Gorai.002G162600, Gorai.002G165600, Gorai.002G166500, Gorai.002G170300, Gorai.002G174700, Gorai.002G180900, Gorai.002G181100, Gorai.002G190900, Gorai.002G199200, Gorai.002G209000, Gorai.002G211100, Gorai.002G216800, Gorai.002G219400, Gorai.002G259800, Gorai.002G263700, Gorai.003G002500, Gorai.003G006100, Gorai.003G007000, Gorai.003G032700, Gorai.003G033100, Gorai.003G035800, Gorai.003G039200, Gorai.003G047900, Gorai.003G050900,
Gorai.003G051100, Gorai.003G051600, Gorai.003G067700, Gorai.003G096400, Gorai.003G098200, Gorai.003G104300, Gorai.003G105200, Gorai.003G105600, Gorai.003G105700, Gorai.003G113700, Gorai.003G119400, Gorai.003G123900, Gorai.003G124600, Gorai.003G129500, Gorai.003G146300, Gorai.003G151200, Gorai.003G162500, Gorai.003G179300, Gorai.003G185300, Gorai.003G185700, Gorai.003G186900, Gorai.004G001300, Gorai.004G008200, Gorai.004G019400, Gorai.004G023500,
Gorai.004G048000, Gorai.004G062400, Gorai.004G072900, Gorai.004G082300, Gorai.004G083000, Gorai.004G092900, Gorai.004G096600, Gorai.004G106700, Gorai.004G107200, Gorai.004G126700, Gorai.004G135500, Gorai.004G138700, Gorai.004G152800, Gorai.004G159900, Gorai.004G169800, Gorai.004G170900, Gorai.004G173200, Gorai.004G186100, Gorai.004G196200, Gorai.004G197700, Gorai.004G203400, Gorai.004G206800, Gorai.004G213100, Gorai.004G215700, Gorai.004G222400,
Gorai.004G229300, Gorai.004G229700, Gorai.004G241600, Gorai.004G243200, Gorai.004G243300, Gorai.004G243700, Gorai.004G252000, Gorai.004G254600, Gorai.004G259800, Gorai.004G260000, Gorai.004G262200, Gorai.004G269900, Gorai.004G271700, Gorai.004G272800, Gorai.004G273300, Gorai.004G282800, Gorai.004G291000, Gorai.004G292100, Gorai.005G004400, Gorai.005G020600, Gorai.005G035300, Gorai.005G036100, Gorai.005G037700, Gorai.005G039500, Gorai.005G048900,
Gorai.005G052600, Gorai.005G057900, Gorai.005G061700, Gorai.005G072900, Gorai.005G073200, Gorai.005G087000, Gorai.005G089800, Gorai.005G096200, Gorai.005G096300, Gorai.005G106500, Gorai.005G106700, Gorai.005G113500, Gorai.005G115500, Gorai.005G119300, Gorai.005G124800, Gorai.005G127300, Gorai.005G133000, Gorai.005G138600, Gorai.005G149300, Gorai.005G150900, Gorai.005G152500, Gorai.005G155000, Gorai.005G160500, Gorai.005G167000, Gorai.005G168200,
Gorai.005G168400, Gorai.005G175200, Gorai.005G181400, Gorai.005G188400, Gorai.005G189100, Gorai.005G196800, Gorai.005G200100, Gorai.005G200900, Gorai.005G203400, Gorai.005G209200, Gorai.005G230000, Gorai.005G231000, Gorai.005G235100, Gorai.005G237800, Gorai.005G239700, Gorai.005G247500, Gorai.005G260600, Gorai.006G010900, Gorai.006G012400, Gorai.006G025100, Gorai.006G030200, Gorai.006G032500, Gorai.006G033200, Gorai.006G037800, Gorai.006G043400,
Gorai.006G043600, Gorai.006G052300, Gorai.006G070400, Gorai.006G074200, Gorai.006G074400, Gorai.006G080200, Gorai.006G091000, Gorai.006G107200, Gorai.006G111500, Gorai.006G114700, Gorai.006G127000, Gorai.006G127200, Gorai.006G138100, Gorai.006G141100, Gorai.006G148300, Gorai.006G152500, Gorai.006G152600, Gorai.006G169800, Gorai.006G185700, Gorai.006G214700, Gorai.006G216600, Gorai.006G223600, Gorai.006G228500, Gorai.006G241700, Gorai.006G244200,
Gorai.006G248100, Gorai.006G248200, Gorai.006G266000, Gorai.007G001600, Gorai.007G003200, Gorai.007G004900, Gorai.007G019200, Gorai.007G032300, Gorai.007G035300, Gorai.007G039100, Gorai.007G044700, Gorai.007G046900, Gorai.007G056700, Gorai.007G062800, Gorai.007G063700, Gorai.007G071000, Gorai.007G075600, Gorai.007G083700, Gorai.007G088900, Gorai.007G090600, Gorai.007G093800, Gorai.007G098400, Gorai.007G101000, Gorai.007G113400, Gorai.007G113600,
Gorai.007G128400, Gorai.007G129900, Gorai.007G144400, Gorai.007G144600, Gorai.007G146000, Gorai.007G161300, Gorai.007G162700, Gorai.007G164800, Gorai.007G175800, Gorai.007G176700, Gorai.007G177900, Gorai.007G185200, Gorai.007G188200, Gorai.007G195700, Gorai.007G208100, Gorai.007G235800, Gorai.007G262700, Gorai.007G272800, Gorai.007G275300, Gorai.007G279000, Gorai.007G279100, Gorai.007G279200, Gorai.007G280600, Gorai.007G282800, Gorai.007G284000,
Gorai.007G288300, Gorai.007G291400, Gorai.007G295100, Gorai.007G299000, Gorai.007G302600, Gorai.007G308600, Gorai.007G311900, Gorai.007G316500, Gorai.007G344900, Gorai.007G348400, Gorai.007G363100, Gorai.007G364600, Gorai.007G372700, Gorai.007G380000, Gorai.008G012100, Gorai.008G016700, Gorai.008G019300, Gorai.008G021500, Gorai.008G022700, Gorai.008G025000, Gorai.008G029200, Gorai.008G047500, Gorai.008G050800, Gorai.008G051100, Gorai.008G051700,
Gorai.008G052800, Gorai.008G066400, Gorai.008G068100, Gorai.008G071500, Gorai.008G073600, Gorai.008G084300, Gorai.008G087000, Gorai.008G090000, Gorai.008G091800, Gorai.008G092500, Gorai.008G093700, Gorai.008G100600, Gorai.008G103100, Gorai.008G107400, Gorai.008G110600, Gorai.008G125300, Gorai.008G126500, Gorai.008G135800, Gorai.008G148700, Gorai.008G148800, Gorai.008G152000, Gorai.008G155800, Gorai.008G162300, Gorai.008G176400, Gorai.008G177700,
Gorai.008G178000, Gorai.008G178800, Gorai.008G193000, Gorai.008G193600, Gorai.008G196200, Gorai.008G196700, Gorai.008G205400, Gorai.008G206100, Gorai.008G224800, Gorai.008G227900, Gorai.008G231100, Gorai.008G234700, Gorai.008G238400, Gorai.008G243000, Gorai.008G247500, Gorai.008G256600, Gorai.008G258800, Gorai.008G266700, Gorai.008G271300, Gorai.009G003800, Gorai.009G004300, Gorai.009G006200, Gorai.009G006300, Gorai.009G016300, Gorai.009G016600,
Gorai.009G033100, Gorai.009G034600, Gorai.009G036400, Gorai.009G037400, Gorai.009G040600, Gorai.009G044000, Gorai.009G047300, Gorai.009G051400, Gorai.009G065600, Gorai.009G066500, Gorai.009G070200, Gorai.009G076300, Gorai.009G082500, Gorai.009G082800, Gorai.009G096300, Gorai.009G104100, Gorai.009G106000, Gorai.009G108600, Gorai.009G110400, Gorai.009G111700, Gorai.009G121000, Gorai.009G126200, Gorai.009G128400, Gorai.009G131000, Gorai.009G133600,
Gorai.009G139600, Gorai.009G143200, Gorai.009G160300, Gorai.009G163400, Gorai.009G165200, Gorai.009G169400, Gorai.009G173200, Gorai.009G173300, Gorai.009G173900, Gorai.009G178100, Gorai.009G180000, Gorai.009G182500, Gorai.009G183000, Gorai.009G193800, Gorai.009G201600, Gorai.009G202100, Gorai.009G204600, Gorai.009G205600, Gorai.009G212500, Gorai.009G219100, Gorai.009G225100, Gorai.009G229900, Gorai.009G235300, Gorai.009G251400, Gorai.009G266100,
Gorai.009G268500, Gorai.009G272400, Gorai.009G284100, Gorai.009G289100, Gorai.009G293200, Gorai.009G303600, Gorai.009G314800, Gorai.009G344600, Gorai.009G350500, Gorai.009G361900, Gorai.009G362800, Gorai.009G369900, Gorai.009G378300, Gorai.009G381200, Gorai.009G390300, Gorai.009G397300, Gorai.009G403200, Gorai.009G404900, Gorai.009G409300, Gorai.009G414200, Gorai.009G416000, Gorai.009G421300, Gorai.009G424100, Gorai.009G425400, Gorai.009G432200,
Gorai.009G438600, Gorai.009G440000, Gorai.009G444200, Gorai.009G444400, Gorai.009G446100, Gorai.009G447800, Gorai.009G447900, Gorai.009G448000, Gorai.009G448200, Gorai.009G448500, Gorai.009G448900, Gorai.010G024400, Gorai.010G024900, Gorai.010G030200, Gorai.010G045900, Gorai.010G062600, Gorai.010G067600, Gorai.010G068000, Gorai.010G069300, Gorai.010G072600, Gorai.010G072700, Gorai.010G073000, Gorai.010G094200, Gorai.010G096100, Gorai.010G096200,
Gorai.010G106600, Gorai.010G106800, Gorai.010G116200, Gorai.010G120700, Gorai.010G127300, Gorai.010G142800, Gorai.010G149000, Gorai.010G149700, Gorai.010G159100, Gorai.010G161900, Gorai.010G164200, Gorai.010G165200, Gorai.010G167300, Gorai.010G173800, Gorai.010G173900, Gorai.010G177700, Gorai.010G191600, Gorai.010G223000, Gorai.010G228500, Gorai.010G242500, Gorai.011G002500, Gorai.011G018100, Gorai.011G019800, Gorai.011G024300, Gorai.011G030400,
Gorai.011G040900, Gorai.011G043000, Gorai.011G043400, Gorai.011G053000, Gorai.011G054900, Gorai.011G070000, Gorai.011G080000, Gorai.011G088300, Gorai.011G120000, Gorai.011G126700, Gorai.011G127300, Gorai.011G131100, Gorai.011G140400, Gorai.011G148200, Gorai.011G153300, Gorai.011G164300, Gorai.011G165000, Gorai.011G174200, Gorai.011G178400, Gorai.011G190100, Gorai.011G195400, Gorai.011G210000, Gorai.011G211700, Gorai.011G223200, Gorai.011G225900,
Gorai.011G231800, Gorai.011G257600, Gorai.011G265700, Gorai.011G270500, Gorai.011G283800, Gorai.011G290100, Gorai.011G291300, Gorai.011G292600, Gorai.011G294700, Gorai.011G295700, Gorai.012G002100, Gorai.012G005800, Gorai.012G007100, Gorai.012G010600, Gorai.012G020000, Gorai.012G033700, Gorai.012G037600, Gorai.012G046000, Gorai.012G050100, Gorai.012G054500, Gorai.012G071100, Gorai.012G073700, Gorai.012G075500, Gorai.012G076100, Gorai.012G076500,
Gorai.012G082200, Gorai.012G083300, Gorai.012G086500, Gorai.012G093900, Gorai.012G098500, Gorai.012G099500, Gorai.012G104200, Gorai.012G105400, Gorai.012G106900, Gorai.012G110000, Gorai.012G130300, Gorai.012G142600, Gorai.012G144300, Gorai.012G154000, Gorai.012G177200, Gorai.012G177300, Gorai.012G187000, Gorai.013G000400, Gorai.013G001900, Gorai.013G002500, Gorai.013G018000, Gorai.013G018400, Gorai.013G020100, Gorai.013G024200, Gorai.013G025100,
Gorai.013G052500, Gorai.013G062600, Gorai.013G064500, Gorai.013G075100, Gorai.013G075600, Gorai.013G076200, Gorai.013G088100, Gorai.013G093000, Gorai.013G095100, Gorai.013G100500, Gorai.013G101500, Gorai.013G103100, Gorai.013G107500, Gorai.013G109300, Gorai.013G123600, Gorai.013G124200, Gorai.013G125400, Gorai.013G126700, Gorai.013G129700, Gorai.013G129900, Gorai.013G132100, Gorai.013G132300, Gorai.013G135200, Gorai.013G142300, Gorai.013G142400,
Gorai.013G156300, Gorai.013G165500, Gorai.013G166100, Gorai.013G188100, Gorai.013G188400, Gorai.013G189000, Gorai.013G198700, Gorai.013G198800, Gorai.013G199600, Gorai.013G226400, Gorai.013G231400, Gorai.013G236200, Gorai.013G247800, Gorai.013G268300, Gorai.013G272700, Gorai.N001200, Gorai.N001300, Gorai.N001400, Gorai.N002300
